A KEGG organism pathway
Organism: Dermochelys coriacea (leatherback sea turtle) (Eukaryotes > Animals > Reptiles > Testudines)
Genes are placed on KEGG's reference pathway by orthology. The organism may not use every step.

[Reaction sequence 1]
(1) Pyruvate + Thiamin diphosphate => 2-(alpha-Hydroxyethyl)thiamine diphosphate. Pyruvate + Thiamin diphosphate <=> 2-(alpha-Hydroxyethyl)thiamine diphosphate + CO2 (R00014, EC 1.2.4.1). Catalysed by pyruvate dehydrogenase E1 component subunit alpha: PDHA1 (119851271); pyruvate dehydrogenase E1 component subunit beta: PDHB (119859490).
(2) 2-(alpha-Hydroxyethyl)thiamine diphosphate + Enzyme N6-(lipoyl)lysine <=> [Dihydrolipoyllysine-residue acetyltransferase] S-acetyldihydrolipoyllysine + Thiamin diphosphate (R03270, EC 1.2.4.1). Catalysed by pyruvate dehydrogenase E1 component subunit alpha: PDHA1; pyruvate dehydrogenase E1 component subunit beta: PDHB.
(3) [Dihydrolipoyllysine-residue acetyltransferase] S-acetyldihydrolipoyllysine => Acetyl-CoA + Enzyme N6-(dihydrolipoyl)lysine. Acetyl-CoA + Enzyme N6-(dihydrolipoyl)lysine <=> CoA + [Dihydrolipoyllysine-residue acetyltransferase] S-acetyldihydrolipoyllysine (R02569, EC 2.3.1.12). Catalysed by pyruvate dehydrogenase E2 component (dihydrolipoyllysine-residue acetyltransferase): DLAT (119846630).
  Alternative to steps 1-3: Pyruvate => Acetyl-CoA. Pyruvate + CoA + NAD+ <=> Acetyl-CoA + CO2 + NADH + H+ (R00209, EC 1.2.1.104). Catalysed by pyruvate dehydrogenase E1 component subunit alpha: PDHA1; pyruvate dehydrogenase E1 component subunit beta: PDHB; dihydrolipoyl dehydrogenase: DLD (119850197); pyruvate dehydrogenase E2 component (dihydrolipoyllysine-residue acetyltransferase): DLAT.
(4) Enzyme N6-(dihydrolipoyl)lysine <=> Enzyme N6-(lipoyl)lysine. Enzyme N6-(dihydrolipoyl)lysine + NAD+ <=> Enzyme N6-(lipoyl)lysine + NADH + H+ (R07618, EC 1.8.1.4). Catalysed by dihydrolipoyl dehydrogenase: DLD.

[Reaction sequence 2]
(1) Glycine + Lipoylprotein <=> [Protein]-S8-aminomethyldihydrolipoyllysine + CO2 (R03425, EC 1.4.4.2). Catalysed by glycine cleavage system P protein (glycine dehydrogenase): GLDC (119856182).
(2) [Protein]-S8-aminomethyldihydrolipoyllysine + Tetrahydrofolate <=> Dihydrolipoylprotein + 5,10-Methylenetetrahydrofolate + Ammonia (R04125, EC 2.1.2.10). Catalysed by glycine cleavage system T protein (aminomethyltransferase): 119858743.
(3) Dihydrolipoylprotein <=> Lipoylprotein. Dihydrolipoylprotein + NAD+ <=> Lipoylprotein + NADH + H+ (R03815, EC 1.8.1.4). Catalysed by dihydrolipoyl dehydrogenase: DLD.
(4) From the substrate of step 2: Glycine + Tetrahydrofolate => Ammonia + 5,10-Methylenetetrahydrofolate. Glycine + Tetrahydrofolate + NAD+ <=> 5,10-Methylenetetrahydrofolate + Ammonia + CO2 + NADH + H+ (R01221, EC 1.4.1.27). Catalysed by glycine cleavage system P protein (glycine dehydrogenase): GLDC; dihydrolipoyl dehydrogenase: DLD; glycine cleavage system T protein (aminomethyltransferase): 119858743; glycine cleavage system H protein: GCSH (119841082).

[Reaction sequence 3]
(1) Octanoyl-[acp] => [Glycine cleavage system H]-N6-octanoyl-L-lysine. Octanoyl-[acp] + Glycine cleavage system H <=> [Glycine cleavage system H]-N6-octanoyl-L-lysine + Acyl-carrier protein (R12428, EC 2.3.1.181). Catalysed by lipoyl(octanoyl) transferase 2: LIPT2 (119849780).
(2) [Glycine cleavage system H]-N6-octanoyl-L-lysine => Dihydrolipoylprotein. [Glycine cleavage system H]-N6-octanoyl-L-lysine + [Fe-S] cluster scaffold protein carrying a [4Fe-4S]2+ cluster + 2 S-Adenosyl-L-methionine + 2 Reduced [2Fe-2S] ferredoxin + 8 H+ <=> Dihydrolipoylprotein + [Fe-S] cluster scaffold protein + 2 Hydrogen sulfide + 4 Fe2+ + 2 L-Methionine + 2 5'-Deoxyadenosine + 2 Oxidized [2Fe-2S] ferredoxin (R12424, EC 2.8.1.8). Catalysed by lipoyl synthase: LIAS (119854580).
(3) Dihydrolipoylprotein => Enzyme N6-(dihydrolipoyl)lysine. Dihydrolipoylprotein + Lipoyl-carrier protein E2 <=> Glycine cleavage system H + Enzyme N6-(dihydrolipoyl)lysine (R12432, EC 2.3.1.204). Catalysed by lipoyltransferase 1: LIPT1 (119853580).

[Reaction sequence 4]
(1) Octanoyl-[acp] => [Lipoyl-carrier protein E2]-N6-octanoyl-L-lysine. Octanoyl-[acp] + Lipoyl-carrier protein E2 <=> [Lipoyl-carrier protein E2]-N6-octanoyl-L-lysine + Acyl-carrier protein (R12427, EC 2.3.1.181). Catalysed by lipoyltransferase 1: LIPT1.
(2) [Lipoyl-carrier protein E2]-N6-octanoyl-L-lysine => Enzyme N6-(dihydrolipoyl)lysine. [Lipoyl-carrier protein E2]-N6-octanoyl-L-lysine + [Fe-S] cluster scaffold protein carrying a [4Fe-4S]2+ cluster + 2 S-Adenosyl-L-methionine + 2 Reduced [2Fe-2S] ferredoxin + 8 H+ <=> Enzyme N6-(dihydrolipoyl)lysine + [Fe-S] cluster scaffold protein + 2 Hydrogen sulfide + 4 Fe2+ + 2 L-Methionine + 2 5'-Deoxyadenosine + 2 Oxidized [2Fe-2S] ferredoxin (R12423, EC 2.8.1.8). Catalysed by lipoyl synthase: LIAS.
(3) From the substrate of step 1: Octanoyl-[acp] => [Glycine cleavage system H]-N6-octanoyl-L-lysine. Reaction R12428 (LIPT2), as in step 1 of reaction sequence 3.
(4) [Glycine cleavage system H]-N6-octanoyl-L-lysine => Dihydrolipoylprotein. Reaction R12424 (LIAS), as in step 2 of reaction sequence 3.

[Further reactions]
  Links Enzyme N6-(dihydrolipoyl)lysine + 2-Methylpropanoyl-CoA and [Dihydrolipoyllysine-residue (2-methylpropanoyl)transferase] S-(2-methylpropanoyl)dihydrolipoyllysine. 2-Methylpropanoyl-CoA + Enzyme N6-(dihydrolipoyl)lysine <=> CoA + [Dihydrolipoyllysine-residue (2-methylpropanoyl)transferase] S-(2-methylpropanoyl)dihydrolipoyllysine (R02662, EC 2.3.1.168). Catalysed by 2-oxoisovalerate dehydrogenase E2 component (dihydrolipoyl transacylase): DBT (119860750).
  Links Enzyme N6-(dihydrolipoyl)lysine + (S)-2-Methylbutanoyl-CoA and [Dihydrolipoyllysine-residue (2-methylpropanoyl)transferase] S-(2-methylbutanoyl)dihydrolipoyllysine. (S)-2-Methylbutanoyl-CoA + Enzyme N6-(dihydrolipoyl)lysine <=> CoA + [Dihydrolipoyllysine-residue (2-methylpropanoyl)transferase] S-(2-methylbutanoyl)dihydrolipoyllysine (R03174, EC 2.3.1.168). Catalysed by 2-oxoisovalerate dehydrogenase E2 component (dihydrolipoyl transacylase): DBT.
  Links Enzyme N6-(dihydrolipoyl)lysine + 3-Methylbutanoyl-CoA and [Dihydrolipoyllysine-residue (2-methylpropanoyl)transferase] S-(3-methylbutanoyl)dihydrolipoyllysine. 3-Methylbutanoyl-CoA + Enzyme N6-(dihydrolipoyl)lysine <=> CoA + [Dihydrolipoyllysine-residue (2-methylpropanoyl)transferase] S-(3-methylbutanoyl)dihydrolipoyllysine (R04097, EC 2.3.1.168). Catalysed by 2-oxoisovalerate dehydrogenase E2 component (dihydrolipoyl transacylase): DBT.
  2-Oxoglutarate + Thiamin diphosphate => 3-Carboxy-1-hydroxypropyl-ThPP. 2-Oxoglutarate + Thiamin diphosphate <=> 3-Carboxy-1-hydroxypropyl-ThPP + CO2 (R00621, EC 1.2.4.2). Catalysed by 2-oxoglutarate dehydrogenase E1 component: OGDH (119848617), OGDHL (119859105).
  3-Carboxy-1-hydroxypropyl-ThPP + Enzyme N6-(lipoyl)lysine <=> [Dihydrolipoyllysine-residue succinyltransferase] S-succinyldihydrolipoyllysine + Thiamin diphosphate (R03316, EC 1.2.4.2). Catalysed by 2-oxoglutarate dehydrogenase E1 component: OGDH, OGDHL.
  Links Thiamin diphosphate + 3-Methyl-2-oxobutanoic acid and 2-Methyl-1-hydroxypropyl-ThPP. 3-Methyl-2-oxobutanoic acid + Thiamin diphosphate <=> 2-Methyl-1-hydroxypropyl-ThPP + CO2 (R07599, EC 1.2.4.4). Catalysed by 2-oxoisovalerate dehydrogenase E1 component subunit alpha: BCKDHA (119847211); 2-oxoisovalerate dehydrogenase E1 component subunit beta: BCKDHB (119853743).
  Links 2-Methyl-1-hydroxypropyl-ThPP + Enzyme N6-(lipoyl)lysine and Thiamin diphosphate + [Dihydrolipoyllysine-residue (2-methylpropanoyl)transferase] S-(2-methylpropanoyl)dihydrolipoyllysine. 2-Methyl-1-hydroxypropyl-ThPP + Enzyme N6-(lipoyl)lysine <=> [Dihydrolipoyllysine-residue (2-methylpropanoyl)transferase] S-(2-methylpropanoyl)dihydrolipoyllysine + Thiamin diphosphate (R07600, EC 1.2.4.4). Catalysed by 2-oxoisovalerate dehydrogenase E1 component subunit alpha: BCKDHA; 2-oxoisovalerate dehydrogenase E1 component subunit beta: BCKDHB.
  Links Thiamin diphosphate + 4-Methyl-2-oxopentanoate and 3-Methyl-1-hydroxybutyl-ThPP. 4-Methyl-2-oxopentanoate + Thiamin diphosphate <=> 3-Methyl-1-hydroxybutyl-ThPP + CO2 (R07601, EC 1.2.4.4). Catalysed by 2-oxoisovalerate dehydrogenase E1 component subunit alpha: BCKDHA; 2-oxoisovalerate dehydrogenase E1 component subunit beta: BCKDHB.
  Links 3-Methyl-1-hydroxybutyl-ThPP + Enzyme N6-(lipoyl)lysine and Thiamin diphosphate + [Dihydrolipoyllysine-residue (2-methylpropanoyl)transferase] S-(3-methylbutanoyl)dihydrolipoyllysine. 3-Methyl-1-hydroxybutyl-ThPP + Enzyme N6-(lipoyl)lysine <=> [Dihydrolipoyllysine-residue (2-methylpropanoyl)transferase] S-(3-methylbutanoyl)dihydrolipoyllysine + Thiamin diphosphate (R07602, EC 1.2.4.4). Catalysed by 2-oxoisovalerate dehydrogenase E1 component subunit alpha: BCKDHA; 2-oxoisovalerate dehydrogenase E1 component subunit beta: BCKDHB.
  Links Thiamin diphosphate + (S)-3-Methyl-2-oxopentanoic acid and 2-Methyl-1-hydroxybutyl-ThPP. (S)-3-Methyl-2-oxopentanoic acid + Thiamin diphosphate <=> 2-Methyl-1-hydroxybutyl-ThPP + CO2 (R07603, EC 1.2.4.4). Catalysed by 2-oxoisovalerate dehydrogenase E1 component subunit alpha: BCKDHA; 2-oxoisovalerate dehydrogenase E1 component subunit beta: BCKDHB.
  Links 2-Methyl-1-hydroxybutyl-ThPP + Enzyme N6-(lipoyl)lysine and Thiamin diphosphate + [Dihydrolipoyllysine-residue (2-methylpropanoyl)transferase] S-(2-methylbutanoyl)dihydrolipoyllysine. 2-Methyl-1-hydroxybutyl-ThPP + Enzyme N6-(lipoyl)lysine <=> [Dihydrolipoyllysine-residue (2-methylpropanoyl)transferase] S-(2-methylbutanoyl)dihydrolipoyllysine + Thiamin diphosphate (R07604, EC 1.2.4.4). Catalysed by 2-oxoisovalerate dehydrogenase E1 component subunit alpha: BCKDHA; 2-oxoisovalerate dehydrogenase E1 component subunit beta: BCKDHB.
  Thiamin diphosphate + 2-Oxoadipate => 4-Carboxy-1-hydroxybutyryl-ThPP. 2-Oxoadipate + Thiamin diphosphate <=> 4-Carboxy-1-hydroxybutyryl-ThPP + CO2 (R13166, EC 1.2.4.-). Catalysed by 2-oxoadipate dehydrogenase E1 component: DHTKD1 (119847757).
  4-Carboxy-1-hydroxybutyryl-ThPP + Enzyme N6-(lipoyl)lysine <=> [Dihydrolipoyllysine-residue succinyltransferase] S-glutaryldihydrolipoyllysine + Thiamin diphosphate (R13167, EC 1.2.4.-). Catalysed by 2-oxoadipate dehydrogenase E1 component: DHTKD1.
  [Dihydrolipoyllysine-residue succinyltransferase] S-glutaryldihydrolipoyllysine => Enzyme N6-(dihydrolipoyl)lysine + Glutaryl-CoA. Glutaryl-CoA + Enzyme N6-(dihydrolipoyl)lysine <=> CoA + [Dihydrolipoyllysine-residue succinyltransferase] S-glutaryldihydrolipoyllysine (R02571, EC 2.3.1.61). Catalysed by 2-oxoglutarate dehydrogenase E2 component (dihydrolipoamide succinyltransferase): DLST (119857106).
  [Dihydrolipoyllysine-residue succinyltransferase] S-succinyldihydrolipoyllysine => Succinyl-CoA + Enzyme N6-(dihydrolipoyl)lysine. Succinyl-CoA + Enzyme N6-(dihydrolipoyl)lysine <=> CoA + [Dihydrolipoyllysine-residue succinyltransferase] S-succinyldihydrolipoyllysine (R02570, EC 2.3.1.61). Catalysed by 2-oxoglutarate dehydrogenase E2 component (dihydrolipoamide succinyltransferase): DLST.
  Lipoyl-AMP => Enzyme N6-(lipoyl)lysine. Lipoyl-AMP + Lipoyl-carrier protein E2 <=> Enzyme N6-(lipoyl)lysine + AMP (R12450). Catalysed by lipoyltransferase 1: LIPT1.

The pathway described above: Lipoic acid metabolism - Dermochelys coriacea (leatherback sea turtle)
KEGG pathway dcc00785
Class: Metabolism > Metabolism of cofactors and vitamins

[Modules complete in this genome]
  Glycine cleavage system (M00621)
  Pyruvate oxidation, pyruvate => acetyl-CoA (M00307)
  Lipoic acid biosynthesis, eukaryotes, octanoyl-ACP => dihydrolipoyl-H (M00882)
  Lipoic acid biosynthesis, animals and bacteria, octanoyl-ACP => dihydrolipoyl-H => dihydrolipoyl-E2 (M00883)
